One subsystem of EMBL GEMs Thiorhodococcus drewsii AZ1, a genome-scale metabolic model of Thiorhodococcus drewsii AZ1: 4 reactions and 5 genes.
The model file names no subsystems; reactions are grouped by the subsystem or pathway that their identifiers have in BiGG, VMH, KEGG or MetaCyc, so a group may be only a fragment of its pathway.

1. Methylglyoxal synthase, EC 4.2.3.3
   Dihydroxyacetone phosphate → Methylglyoxal + Phosphate  (cytosol)
   Genes: WP_007040623.1 (can also be spontaneous)

2. Aldose reductase (methylglyoxal), EC 1.1.1.-
   H+ + Methylglyoxal + NADPH → Acetol + NADP+  (cytosol)
   Genes: WP_007039378.1

3. Lactoylglutathione lyase, EC 4.4.1.5
   Reduced glutathione + Methylglyoxal → (R)-S-Lactoylglutathione  (cytosol)
   Genes: WP_007038988.1

4. Hydroxyacylglutathione hydrolase, EC 3.1.2.6
   H2O + (R)-S-Lactoylglutathione → Reduced glutathione + H+ + D-Lactate  (cytosol)
   Genes: WP_007038732.1 or WP_007042190.1

Subsystem: Methylglyoxal Metabolism